Base excision repair - Anoxybacterium hadale
KEGG pathway ahad03410
Organism: Anoxybacterium hadale (Prokaryotes > Bacteria > Clostridia > Anoxybacterium)
Genes are placed on KEGG's reference pathway by orthology. The organism may not use every step.
Only part of this genome's gene assignments is listed here.
Class: Genetic Information Processing > Replication and repair

Genes
  xth (FRZ06_04250): exodeoxyribonuclease III [K01142; EC 3.1.11.2]
  ligA (FRZ06_11505): DNA ligase (NAD+) [K01972; EC 6.5.1.2]
  polA (FRZ06_04430): DNA polymerase I [K02335; EC 2.7.7.7]
  mutY (FRZ06_15595): A/G-specific adenine glycosylase [K03575; EC 3.2.2.31]
  recJ (FRZ06_08015): single-stranded-DNA-specific exonuclease [K07462; EC 3.1.-.-]
  nth (FRZ06_03200): endonuclease III [K10773; EC 3.2.2.-, 4.2.99.18]
